MapMan bin: Cell wall organisation > sporopollenin
Species: Solanum lycopersicum
Database: MapMan bin assignment (MapMan store resource 539)
Identifier: 21.8
Parent bin: Cell wall organisation
Child terms with annotated genes: Cell wall organisation > sporopollenin > biosynthesis (9); Cell wall organisation > sporopollenin > export (1); Cell wall organisation > sporopollenin > exine wall formation (4)

Cell wall organisation > sporopollenin > biosynthesis (9):
LOC101247053, LOC101248092, LOC101257313, LOC101260860, LOC101262598, LOC101265072, MYB80, Solyc02g088710, Solyc04g008420

Cell wall organisation > sporopollenin > export (1):
Solyc07g042910

Cell wall organisation > sporopollenin > exine wall formation (4):
LOC101250387, Solyc10g085060, LOC101254824, Solyc03g118520
